Organism: Xiphophorus maculatus. Proteins placed by automatic annotation (unreviewed entries).

Member: NAD(P)H oxidase (H2O2-forming) (EC 1.6.3.1). Genes: ENSXMAG00000006491.2 (M3ZWF9)
  NADH + O2 + H(+) = H2O2 + NAD(+) [RHEA:11264]
  NADPH + O2 + H(+) = H2O2 + NADP(+) [RHEA:11260]

Pathway: thyroid hormone biosynthesis (hormone biosynthesis) in Xiphophorus maculatus.
